Organism: Asparagus officinalis
Source: MapMan bin assignment (PLAZA 5.0)

Small subunit (4):
evm.TU.AsparagusV1_01.139.V1.1, evm.TU.AsparagusV1_03.1495.V1.1, evm.TU.AsparagusV1_05.3249.V1.1, evm.TU.AsparagusV1_05.3250.V1.1

Large subunit (2):
evm.TU.AsparagusV1_02.303.V1.1 evm.TU.AsparagusV1_08.3379.V1.1

MapMan bin: RNA biosynthesis > RNA polymerase III-dependent transcription > TFIIIf transcription factor heterodimer
Identifier: 15.4.6
Parent bin: RNA biosynthesis > RNA polymerase III-dependent transcription
Child terms with annotated genes: RNA biosynthesis > RNA polymerase III-dependent transcription > TFIIIf transcription factor heterodimer > small subunit (4); RNA biosynthesis > RNA polymerase III-dependent transcription > TFIIIf transcription factor heterodimer > large subunit (2)
